Aromatic Compounds Degradation, B Ketoadipate pathway in Cesiribacter andamanensis AMV16
Subsystem of EMBL GEMs Cesiribacter andamanensis AMV16, a genome-scale metabolic model of Cesiribacter andamanensis AMV16. It holds 7 reactions and 2 genes.
The model file names no subsystems; reactions are grouped by the subsystem or pathway that their identifiers have in BiGG, VMH, KEGG or MetaCyc, so a group may be only a fragment of its pathway.

- H+ + NADH + O2 + Benzoate → NAD+ + Cis-1,2-Dihydroxycyclohexa-3,5-diene-1-carboxylate in the cytosol. Benzoate 1,2-dioxygenase (EC 1.14.12.10), no gene assigned.
- NAD+ + Cis-1,2-Dihydroxycyclohexa-3,5-diene-1-carboxylate → CO2 + NADH + Catechol in the cytosol. 1,2-dihydrodihydroxybenzoate dehydrogenase (EC 1.3.1.25), encoded by WP_009195778.1.
- O2 + Catechol → 2 H+ + Cis,cis-Muconate in the cytosol. Catechol 1,2-dioxygenase; (EC 1.13.11.1), no gene assigned.
- H+ + Cis,cis-Muconate ⇌ Mucolactone in the cytosol. Muconate cycloisomerase (EC 5.5.1.1), no gene assigned.
- Mucolactone ⇌ 5-Oxo-4,5-dihydrofuran-2-acetate in the cytosol. Mucolactone isomerase (EC 5.3.3.4), no gene assigned.
- H2O + 5-Oxo-4,5-dihydrofuran-2-acetate → H+ + 3-Oxoadipate in the cytosol. 3-oxoadipate enol-lactone hydrolase (EC 3.1.1.24), encoded by WP_009194495.1.
- Succinyl-CoA + 3-Oxoadipate → 3-Oxoadipyl-CoA + Succinate in the cytosol. 3-oxoadipate CoA-transferase (EC 2.8.3.6), no gene assigned.

Genes: WP_009195778.1, WP_009194495.1